Organism: Coniochaeta ligniaria NRRL 30616. Proteins placed by automatic annotation (unreviewed entries).

Member: gamma-glutamyltransferase (EC 2.3.2.2); glutathione gamma-glutamate hydrolase (EC 3.4.19.13). Genes: CONLIGDRAFT_576655 (A0A1J7ISP8)
  an N-terminal (5-L-glutamyl)-[peptide] + an alpha-amino acid = 5-L-glutamyl amino acid + an N-terminal L-alpha-aminoacyl-[peptide] [RHEA:23904]
  an S-substituted glutathione + H2O = an S-substituted L-cysteinylglycine + L-glutamate [RHEA:59468]
  glutathione + H2O = L-cysteinylglycine + L-glutamate [RHEA:28807]
Member: glutathione gamma-glutamate hydrolase (EC 3.4.19.13); gamma-glutamyltransferase (EC 2.3.2.2). Genes: CONLIGDRAFT_419755 (A0A1J7IHN7), CONLIGDRAFT_496156 (A0A1J7IIJ6)
  an S-substituted glutathione + H2O = an S-substituted L-cysteinylglycine + L-glutamate [RHEA:59468]
  glutathione + H2O = L-cysteinylglycine + L-glutamate [RHEA:28807]
  an N-terminal (5-L-glutamyl)-[peptide] + an alpha-amino acid = 5-L-glutamyl amino acid + an N-terminal L-alpha-aminoacyl-[peptide] [RHEA:23904]

Pathway: glutathione metabolism (sulfur metabolism) in Coniochaeta ligniaria NRRL 30616.
